Organism: Oceanicola granulosus HTCC2516. Proteins placed by automatic annotation (unreviewed entries).

Sub-pathway: phenylpyruvate from prephenate
Step 1 of 1: prephenate dehydratase (EC 4.2.1.51). Genes: OG2516_09548 (Q2CDL7)
  prephenate + H(+) = 3-phenylpyruvate + CO2 + H2O [RHEA:21648]

Pathway: L-phenylalanine biosynthesis (amino-acid biosynthesis) in Oceanicola granulosus HTCC2516.
